EMBL GEMs Desulfuromonas acetoxidans DSM 684: Lipids
Organism: Desulfuromonas acetoxidans DSM 684
4 reactions and 1 gene.
The model file names no subsystems; reactions are grouped by the subsystem or pathway that their identifiers have in BiGG, VMH, KEGG or MetaCyc, so a group may be only a fragment of its pathway.

reaction | equation | compartment | EC | gene rule | PMID
ACACT5r_1: Acetyl CoA C acyltransferase  decanoyl CoA | Acetyl-CoA + Decanoyl CoA <=> 3-Oxododecanoyl-CoA + CoA | cytosol | 2.3.1.16 | - | -
ACACT6r_1: Acetyl CoA C acyltransferase  dodecanoyl CoA | Acetyl-CoA + Dodecanoyl CoA n C120CoA <=> 3-Oxotetradecanoyl-CoA + CoA | cytosol | - | - | -
ACOAD4_1: Acyl CoA dehydrogenase  decanoyl CoA | NAD+ + Decanoyl CoA <=> Trans-Dec-2-enoyl-CoA + H+ + NADH | cytosol | 1.1.1, 1.3.99.3 | WP_006001027.1 | -
ACOAD5_1: Acyl CoA dehydrogenase  dodecanoyl CoA | NAD+ + Dodecanoyl CoA n C120CoA <=> H+ + NADH + Trans Dodec 2 enoyl CoA | cytosol | - | WP_006001027.1 | -